Organism: Mycobacterium ostraviense. Proteins placed by automatic annotation (unreviewed entries).

Sub-pathway: GMP from XMP (L-Gln route)
Step 1 of 1: GMP synthase (glutamine-hydrolyzing) (EC 6.3.5.2). Genes: guaA (A4G28_18760, A0A164A3S6)
  XMP + L-glutamine + ATP + H2O = GMP + L-glutamate + AMP + diphosphate + 2 H(+) [RHEA:11680]

Pathway: GMP biosynthesis (purine metabolism) in Mycobacterium ostraviense.
